GMP biosynthesis in Spirosoma pollinicola

Class: Purine metabolism. Proteins placed by automatic annotation (unreviewed entries).

Sub-pathway: GMP from XMP (L-Gln route)
Step 1 of 1: GMP synthase (glutamine-hydrolyzing) (EC 6.3.5.2). Genes: guaA (CWM47_00900, A0A2K8YS93)
  XMP + L-glutamine + ATP + H2O = GMP + L-glutamate + AMP + diphosphate + 2 H(+) [RHEA:11680]
